Oxidative Phosphorylation in Paracoccus saliphilus DSM 18447
Subsystem of EMBL GEMs Paracoccus saliphilus DSM 18447, a genome-scale metabolic model of Paracoccus saliphilus DSM 18447. It holds 17 reactions and 24 genes.
The model file names no subsystems; reactions are grouped by the subsystem or pathway that their identifiers have in BiGG, VMH, KEGG or MetaCyc, so a group may be only a fragment of its pathway.

1. Cytochrome oxidase bd (ubiquinol-8: 2 protons) (periplasm) (CYTBDpp)
   2 H+ [cytosol] + 0.5 O2 [cytosol] + Ubiquinol-8 [cytosol] => H2O [cytosol] + Ubiquinone-8 [cytosol] + 2 H+ [periplasm]
   Genes: WP_076527957.1 and WP_076527959.1

2. Cytochrome oxidase bo3 (ubiquinol-8: 2.5 protons) (CYTBO3)
   2.5 H+ [cytosol] + 0.5 O2 [cytosol] + Ubiquinol-8 [cytosol] => H2O [cytosol] + Ubiquinone-8 [cytosol] + 2.5 H+ [extracellular space]
   Genes: WP_076527458.1 and WP_076527459.1 and WP_076527460.1 and WP_076527461.1

3. Cytochrome oxidase bo3 (ubiquinol-8: 4 protons) (periplasm) (CYTBO3_4pp)
   4 H+ [cytosol] + 0.5 O2 [cytosol] + Ubiquinol-8 [cytosol] => H2O [cytosol] + Ubiquinone-8 [cytosol] + 4 H+ [periplasm]
   Genes: WP_076527458.1 and WP_076527459.1 and WP_076527460.1 and WP_076527461.1

4. Glycerol-3-phosphate dehydrogenase (ubiquinone-8) (G3PD5)
   Glycerol 3-phosphate + Ubiquinone-8 => Dihydroxyacetone phosphate + Ubiquinol-8  (cytosol)
   Genes: WP_076524936.1

5. Glucose dehydrogenase (ubiquinone-8 as acceptor) (periplasm) (GLCDpp)
   Ubiquinone-8 [cytosol] + D-Glucose [periplasm] + H2O [periplasm] => Ubiquinol-8 [cytosol] + D-Gluconate [periplasm] + H+ [periplasm]
   Genes: WP_076524550.1

6. L-Lactate dehydrogenase (ubiquinone) (L_LACD2), EC 1.1.2.3
   L-Lactate + Ubiquinone-8 => Pyruvate + Ubiquinol-8  (cytosol)
   Genes: WP_076525145.1

7. L-Lactate dehydrogenase (menaquinone) (L_LACD3), EC 1.1.2.3
   L-Lactate + Menaquinone 8 => Menaquinol 8 + Pyruvate  (cytosol)
   Genes: WP_076525145.1

8. NADH dehydrogenase (ubiquinone-8 ) (NADH5)
   H+ + NADH + Ubiquinone-8 => NAD+ + Ubiquinol-8  (cytosol)
   Genes: WP_084202913.1

9. NADPH Quinone Reductase (Ubiquinone-8) (NADPHQR2)
   H+ + NADPH + Ubiquinone-8 => NADP+ + Ubiquinol-8  (cytosol)
   Genes: WP_076527034.1

10. NAD transhydrogenase (NADTRHD), EC 1.6.1.3
   NAD+ + NADPH => NADH + NADP+  (cytosol)
   Genes: WP_076529195.1 and WP_076529197.1

11. Nitrite Reductase (NADH) (NTRIR2x), EC 1.7.1.4
   5 H+ + 3 NADH + Nitrite => 2 H2O + 3 NAD+ + Ammonium  (cytosol)
   Genes: WP_076526863.1 and WP_076526946.1

12. QRr
   H+ + NADPH + Ubiquinone => NADP+ + Ubiquinol  (cytosol)
   Genes: WP_076527476.1

13. NAD(P) transhydrogenase (THD2), EC 1.6.1.1
   NADH [cytosol] + NADP+ [cytosol] + 2 H+ [extracellular space] => 2 H+ [cytosol] + NAD+ [cytosol] + NADPH [cytosol]
   Genes: WP_076529195.1 and WP_076529197.1

14. NAD(P) transhydrogenase (periplasm) (THD2pp), EC 1.6.1.1
   NADH [cytosol] + NADP+ [cytosol] + 2 H+ [periplasm] => 2 H+ [cytosol] + NAD+ [cytosol] + NADPH [cytosol]
   Genes: WP_076529195.1 and WP_076529197.1

15. Thioredoxin reductase (NADPH) (TRDR), EC 1.8.1.9
   H+ + NADPH + Oxidized thioredoxin => NADP+ + Reduced thioredoxin  (cytosol)
   Genes: WP_076524127.1 or WP_076527379.1 or WP_084202680.1 or (WP_076522408.1 and WP_076524127.1) or (WP_076524127.1 and WP_084202680.1)

16. CYO1a
   2 H+ [cytosol] + 2 Ferricytochrome c [cytosol] + Ubiquinol [cytosol] => 2 H+ [extracellular space] + 2 Ferrocytochrome c C42H53FeN8O6S2 [cytosol] + Ubiquinone [cytosol]

17. CYO1b
   0.5 O2 + 2 Ferrocytochrome c C42H53FeN8O6S2 => H2O + 2 Ferricytochrome c  (cytosol)
   Genes: WP_076524741.1 and WP_076524743.1 and WP_076524822.1 and WP_084202995.1